EMBL GEMs Streptomyces guanduensis CGMCC 4 2022: Methionine Metabolism
Organism: Streptomyces guanduensis CGMCC 4 2022
19 reactions and 12 genes.
The model file names no subsystems; reactions are grouped by the subsystem or pathway that their identifiers have in BiGG, VMH, KEGG or MetaCyc, so a group may be only a fragment of its pathway.

reaction | equation | compartment | EC | gene rule | PMID
HSERTA: Homoserine O trans acetylase | Acetyl-CoA + L-Homoserine <=> CoA + O Acetyl L homoserine | cytosol | 2.3.1.31 | WP_093782220.1 or WP_093782664.1 | -
AHSERL2: O acetylhomoserine  thiol  lyase | Hydrogen sulfide + O Acetyl L homoserine => Acetate + H+ + L-Homocysteine | cytosol | 2.5.1.49 | WP_093782918.1 | -
AHCi: Adenosylhomocysteinase | S-Adenosyl-L-homocysteine + H2O <=> Adenosine + L-Homocysteine | cytosol | 3.3.1.1 | WP_093784822.1 | -
CYSTS: Cystathionine beta synthase | L-Homocysteine + L-Serine => L-Cystathionine + H2O | cytosol | 4.2.1.22 | WP_093784864.1 | -
CYSTGL: Cystathionine g lyase | L-Cystathionine + H2O => 2-Oxobutanoate + L-Cysteine + Ammonium | cytosol | 4.4.1.1 | WP_093782918.1 | -
METB1: Metb1 | L-Cysteine + O Acetyl L homoserine => Acetate + L-Cystathionine + H+ | cytosol | 2.5.1.48 | WP_093782918.1 | -
CYSTL: Cystathionine b-lyase | L-Cystathionine + H2O => L-Homocysteine + Ammonium + Pyruvate | cytosol | 4.4.1.8 | WP_093782219.1 | -
HCYSMT: Homocysteine S-methyltransferase | S-Adenosyl-L-methionine + L-Homocysteine => S-Adenosyl-L-homocysteine + H+ + L-Methionine | cytosol | 2.1.1.10 | WP_093785943.1 or WP_093786484.1 | -
CYTOM: Cytosine 5 methyltransferase | S-Adenosyl-L-methionine + Cytosine <=> S-Adenosyl-L-homocysteine + H+ + 5-Methylcytosine | cytosol | 2.1.1.37 | - | -
METAT: Methionine adenosyltransferase | ATP + H2O + L-Methionine => S-Adenosyl-L-methionine + Phosphate + Diphosphate | cytosol | 2.5.1.6 | WP_093787794.1 | -
METOX1s: Methionine oxidation (spontaneous) | Hydrogen peroxide + L-Methionine => H2O + L-Methionine Sulfoxide | cytosol | - | none (spontaneous) | -
METSOXR1: L-methionine-S-oxide reductase | L-Methionine Sulfoxide + Reduced thioredoxin => H2O + L-Methionine + Oxidized thioredoxin | cytosol | 1.8.4.14 | WP_093786739.1 | -
METOX2s: Methionine oxidation 2 (spontaneous) | Hydrogen peroxide + L-Methionine => H2O + L-methionine-R-sulfoxide | cytosol | - | none (spontaneous) | -
METSOXR2: L-methionine-R-sulfoxide reductase | L-methionine-R-sulfoxide + Reduced thioredoxin => H2O + L-Methionine + Oxidized thioredoxin | cytosol | 1.8.4.14 | WP_093786450.1 | -
METS: Methionine synthase | 5-Methyltetrahydrofolate + L-Homocysteine => H+ + L-Methionine + 5,6,7,8-Tetrahydrofolate | cytosol | 2.1.1.13 | WP_093786688.1 | -
SHSL1: O-succinylhomoserine lyase (L-cysteine) | L-Cysteine + O-Succinyl-L-homoserine => L-Cystathionine + H+ + Succinate | cytosol | 2.5.1.48 | WP_093782918.1 | -
HSST: Homoserine O-succinyltransferase | L-Homoserine + Succinyl-CoA => CoA + O-Succinyl-L-homoserine | cytosol | 2.3.1.46 | - | -
SHSL2r: O-succinylhomoserine lyase (H2S) | Hydrogen sulfide + O-Succinyl-L-homoserine => H+ + L-Homocysteine + Succinate | cytosol | 2.5.1.48 | WP_093782918.1 | -
SHSL4r: O succinylhomoserine lyase  elimination   reversible | H2O + O-Succinyl-L-homoserine => 2-Oxobutanoate + H+ + Ammonium + Succinate | cytosol | 4.2.99.9 | WP_093782918.1 | -